One subsystem of EMBL GEMs Desulfotomaculum geothermicum DSM 3669, a genome-scale metabolic model of Desulfotomaculum geothermicum DSM 3669: 8 reactions and 13 genes.
The model file names no subsystems; reactions are grouped by the subsystem or pathway that their identifiers have in BiGG, VMH, KEGG or MetaCyc, so a group may be only a fragment of its pathway.

reaction | equation | compartment | EC | gene rule | PMID
Menaquinone:FAD oxidoreductase | Flavin adenine dinucleotide reduced + Menaquinone 8 -> Flavin adenine dinucleotide oxidized + Menaquinol 8 | cytosol | - | WP_092482220.1 and WP_092483748.1 and WP_092487887.1 | -
Quinon:iron(III) oxidoreductase | 2 Fe3+ [extracellular space] + Ubiquinol [cytosol] -> 2 Fe2+ [extracellular space] + 2 H+ [extracellular space] + Ubiquinone [cytosol] | several | - | - | -
NADH dehydrogenase | 3 H+ [cytosol] + Nicotinamide adenine dinucleotide - reduced [cytosol] + Ubiquinone [cytosol] -> Nicotinamide adenine dinucleotide [cytosol] + 2 H+ [extracellular space] + Ubiquinol [cytosol] | several | - | WP_092486033.1 or WP_092486043.1 or WP_092487248.1 | -
Ferredoxin NADH linked hydrogenase | 3 H+ + Nicotinamide adenine dinucleotide - reduced + Ferredoxin (reduced form 4:2) -> 2 H2 + Nicotinamide adenine dinucleotide + Ferredoxin (oxidized form 4:2) | cytosol | - | (WP_092482466.1 and WP_092482467.1 and WP_092482468.1) or (WP_092486030.1 and WP_092486033.1 and WP_092486043.1) | -
Ferredoxin NADPH linked hydrogenase | 2 H2 + Nicotinamide adenine dinucleotide phosphate + Ferredoxin (oxidized form 4:2) <-> 3 H+ + Nicotinamide adenine dinucleotide phosphate - reduced + Ferredoxin (reduced form 4:2) | cytosol | - | WP_092486030.1 and WP_092486033.1 and WP_092486043.1 | -
NAD:FAD oxidoreductase | Flavin adenine dinucleotide reduced + 2 Nicotinamide adenine dinucleotide + Ferredoxin (reduced form 4:2) <-> Flavin adenine dinucleotide oxidized + 2 Nicotinamide adenine dinucleotide - reduced + Ferredoxin (oxidized form 4:2) | cytosol | - | WP_092482220.1 and WP_092483748.1 | -
Rubredoxin oxidoreductase | Nicotinamide adenine dinucleotide - reduced + 2 Rubredoxin oxidized -> H+ + Nicotinamide adenine dinucleotide + 2 Rubredoxin reduced | cytosol | - | WP_092482625.1 and WP_092484983.1 | -
Rubredoxin oxygen reductase | 4 H+ + O2 + 4 Rubredoxin reduced -> 2 H2O + 4 Rubredoxin oxidized | cytosol | - | WP_092484983.1 and WP_092484991.1 | -

Genes: WP_092482220.1, WP_092483748.1, WP_092487887.1, WP_092482466.1, WP_092482467.1, WP_092482468.1, WP_092486030.1, WP_092486033.1, WP_092486043.1, WP_092487248.1, WP_092482625.1, WP_092484983.1, WP_092484991.1

Subsystem: Energy Metabolism